Propanoate metabolism - Brachybacterium ginsengisoli
KEGG pathway bgg00640
Organism: Brachybacterium ginsengisoli (Prokaryotes > Bacteria > Actinomycetota > Brachybacterium)
The steps and any description are KEGG's general ones. This genome's genes are matched to them by orthology.
Class: Metabolism > Carbohydrate metabolism

[Reactions]
- Propanoyl-CoA <=> Propenoyl-CoA. Propanoyl-CoA + Oxygen <=> Propenoyl-CoA + Hydrogen peroxide (R12356, EC 1.3.3.6). Catalysed by acyl-CoA oxidase: CFK41_04775.
- 3-Oxopropanoate => Acetyl-CoA. 3-Oxopropanoate + CoA + NAD+ <=> Acetyl-CoA + CO2 + NADH + H+ (R00705, EC 1.2.1.18, 1.2.1.27). Catalysed by malonate-semialdehyde dehydrogenase (acetylating) / methylmalonate-semialdehyde dehydrogenase: mmsA (CFK41_16940).
- 3-Oxopropanoate => Acetyl-CoA. 3-Oxopropanoate + CoA + NADP+ <=> Acetyl-CoA + CO2 + NADPH + H+ (R00706, EC 1.2.1.18). Catalysed by malonate-semialdehyde dehydrogenase (acetylating) / methylmalonate-semialdehyde dehydrogenase: mmsA.
- Propanoyl-CoA => (S)-Methylmalonyl-CoA. ATP + Propanoyl-CoA + HCO3- <=> ADP + Orthophosphate + (S)-Methylmalonyl-CoA (R01859, EC 6.4.1.3). Catalysed by propionyl-CoA carboxylase beta subunit: CFK41_06115; acetyl-CoA/propionyl-CoA/long-chain acyl-CoA carboxylase, biotin carboxylase, biotin carboxyl carrier protein: CFK41_06095.
- Oxaloacetate + Propanoyl-CoA <=> 2-Methylcitrate. 2-Methylcitrate + CoA <=> Propanoyl-CoA + Oxaloacetate + H2O (R00931, EC 2.3.3.5). Catalysed by 2-methylcitrate synthase: CFK41_10935.
- 2-Methylcitrate => (Z)-But-2-ene-1,2,3-tricarboxylate. 2-Methylcitrate <=> (Z)-But-2-ene-1,2,3-tricarboxylate + H2O (R04424, EC 4.2.1.79). Catalysed by 2-methylcitrate dehydratase: CFK41_10925.
- (2S,3R)-3-Hydroxybutane-1,2,3-tricarboxylate <=> Succinate. (2S,3R)-3-Hydroxybutane-1,2,3-tricarboxylate <=> Pyruvate + Succinate (R00409, EC 4.1.3.30). Catalysed by methylisocitrate lyase: prpB (CFK41_10930).
- Propanoyl-CoA <=> Propionyladenylate. Propionyladenylate + CoA <=> AMP + Propanoyl-CoA (R00926, EC 6.2.1.1). Catalysed by acetyl-CoA synthetase: acs (CFK41_10590), acs (CFK41_03080).
- Propionyladenylate <=> Propanoate. ATP + Propanoate <=> Diphosphate + Propionyladenylate (R01354, EC 6.2.1.1). Catalysed by acetyl-CoA synthetase: acs.
- Propanoyl phosphate <=> Propanoyl-CoA. Propanoyl-CoA + Orthophosphate <=> Propanoyl phosphate + CoA (R00921, EC 2.3.1.8). Catalysed by phosphate acetyltransferase: CFK41_12530.
- Thiamin diphosphate + 2-Oxobutanoate => 2-(alpha-Hydroxypropyl)thiamine diphosphate. 2-Oxobutanoate + Thiamin diphosphate <=> 2-(alpha-Hydroxypropyl)thiamine diphosphate + CO2 (R10996, EC 1.2.4.4). Catalysed by 2-oxoisovalerate dehydrogenase E1 component subunit alpha: CFK41_03705; 2-oxoisovalerate dehydrogenase E1 component subunit beta: CFK41_03710.
- 2-(alpha-Hydroxypropyl)thiamine diphosphate + Enzyme N6-(lipoyl)lysine <=> Enzyme N6-(S-propyldihydrolipoyl)lysine + Thiamin diphosphate (R10997, EC 1.2.4.4). Catalysed by 2-oxoisovalerate dehydrogenase E1 component subunit alpha: CFK41_03705; 2-oxoisovalerate dehydrogenase E1 component subunit beta: CFK41_03710.
- Enzyme N6-(S-propyldihydrolipoyl)lysine => Enzyme N6-(dihydrolipoyl)lysine + Propanoyl-CoA. Propanoyl-CoA + Enzyme N6-(dihydrolipoyl)lysine <=> CoA + Enzyme N6-(S-propyldihydrolipoyl)lysine (R10998, EC 2.3.1.168). Catalysed by 2-oxoisovalerate dehydrogenase E2 component (dihydrolipoyl transacylase): CFK41_03715.
- Enzyme N6-(dihydrolipoyl)lysine => Enzyme N6-(lipoyl)lysine. Enzyme N6-(dihydrolipoyl)lysine + NAD+ <=> Enzyme N6-(lipoyl)lysine + NADH + H+ (R07618, EC 1.8.1.4). Catalysed by dihydrolipoyl dehydrogenase: lpdA (CFK41_08530).
- Propanoate <=> Propanoyl phosphate. ATP + Propanoate <=> ADP + Propanoyl phosphate (R01353, EC 2.7.2.1). Catalysed by acetate kinase: CFK41_12535.
- Propenoyl-CoA => Propanoyl-CoA. Propanoyl-CoA + NADP+ <=> Propenoyl-CoA + NADPH + H+ (R00919, EC 1.3.1.-). Catalysed by acrylyl-CoA reductase (NADPH): CFK41_13455.
- Acetyl-CoA => Malonyl-CoA. ATP + Acetyl-CoA + HCO3- <=> ADP + Orthophosphate + Malonyl-CoA (R00742, EC 6.4.1.2). Catalysed by acetyl-CoA/propionyl-CoA/long-chain acyl-CoA carboxylase, biotin carboxylase, biotin carboxyl carrier protein: CFK41_06095.
- (S)-Methylmalonate semialdehyde => Propanoyl-CoA. (S)-Methylmalonate semialdehyde + CoA + NAD+ <=> Propanoyl-CoA + CO2 + NADH + H+ (R00935, EC 1.2.1.27). Catalysed by malonate-semialdehyde dehydrogenase (acetylating) / methylmalonate-semialdehyde dehydrogenase: mmsA.
- Succinate <=> Succinyl-CoA. ATP + Succinate + CoA <=> ADP + Orthophosphate + Succinyl-CoA (R00405, EC 6.2.1.5). Catalysed by succinyl-CoA synthetase alpha subunit: CFK41_12370; succinyl-CoA synthetase beta subunit: CFK41_12375.

[Modules complete in this genome]
- Methylcitrate cycle (M00982)
